brassinosteroid biosynthesis I

Organism: Setaria italica
Source: SetariaCyc table of 20230103 (computationally predicted pathway/genome database)

Identifier: PWY-699
Synonyms: brassinosteroid biosynthesis - early and late C-6 oxidation pathways
Pathway class: Brassinosteroid Biosynthesis
Evidence in the reference record: experimental
References: PMID 11746219, 10982435, 11268216, 9865154, 14502988, 17138693

Summary (from the reference record of this pathway):
Brassinosteroids are steroidal hormones that regulate the growth and development of plants. Brassinosteroids are C27, C28 and C29 steroids depending on their C-24 alkyl substituents. More than 50 free, naturally occurring brassinosteroids have been identified in plants, of which brassinolide (BL) is the most biologically active C28, and together with its C28 congeners, is distributed widely in the plant kingdom [PMID 15012241]. The biosynthesis pathway of brassinolide was initially elucidated using cultured Catharanthus roseus cells. Extensive metabolic studies suggested parallel-branched brassinolide pathways, namely the early and late C-6 oxidation pathways [PMID 14502988]. It has proposed that the late C-6 oxidation pathway plays a predominant role in the light, whereas the early C-6 oxidation pathway is dominant in the dark [PMID 10982435]. Recent studies suggest that there is a crosstalk between these parallel pathways, implying that they are not totally autonomous. The operation of an early C-22 oxidation branch of the brassinosteroid biosynthetic pathway has also been demonstrated (see brassinosteroid biosynthesis II) [PMID 12376657]. Thus, brassinosteroid biosynthesis pathways are highly networked. The identification of Arabidopsis mutants defective in enzymes of the various branches of the brassinosteroids biosynthesis pathway has been instrumental in the elucidation of the many steps of the biosynthesis of those compounds. Those mutants often display a dwarf phenotype. Although the current evidence indicates that both the early and late C-6 oxidation pathways are common in the plant kingdom, as seen in plants such as rice, pea and zinnia [PMID 11161013, 12223591, 12445121], it appears that in tomato and tobacco the late C-6 oxidation pathway is predominant as endogenous brassinosteroids of these species comprise only members of this branch [PMID 11551544, 10631252, 9990098]. A putative brassinosteroid receptor has been described: BRI1 [PMID 11268216]. Although many of the genes encoding brassinosteroid biosynthetic enzymes have been cloned using brassinosteroid biosynthetic mutants, with the exception of the enzymes encoded by DWF4 and DET2, few have been expressed and purified.

Reaction steps:
1. campesterol => campest-4-en-3β-ol (EC 5.3.3.1; RXN-709)
   no enzyme is linked to this step in the database
2. campest-4-en-3β-ol + NAD+ => campest-4-en-3-one + NADH + H+ (EC 1.1.1.357; RXN-710)
   no enzyme is linked to this step in the database
3. H+ + campest-4-en-3-one + NADPH => (5α)-campestan-3-one + NADP+ (EC 1.3.1; RXN-711)
   no enzyme is linked to this step in the database
4. (5α)-campestan-3-one + a reduced two electron carrier => campestanol + an oxidized electron carrier (EC 1.1; RXN-712)
   no enzyme is linked to this step in the database
5. H+ + campestanol + dioxygen + NADPH => 6-deoxocathasterone + H2O + NADP+ (EC 1.14.13; RXN-773)
   enzyme: campestanol hydroxylase, encoded by Seita.9G480100, Seita.1G213000, Seita.7G132100
6. 6-deoxocathasterone + dioxygen + a reduced two electron carrier => 6-deoxoteasterone + H2O + an oxidized electron carrier (EC 1.14.99; RXN-774)
   enzyme: 6-deoxocathasterone hydroxylase, encoded by Seita.7G318000, Seita.8G027000
7. 6-deoxoteasterone + an oxidized electron carrier => 3-dehydro-6-deoxoteasterone + a reduced two electron carrier (EC 1.1; RXN-775)
   no enzyme is linked to this step in the database
8. 3-dehydro-6-deoxoteasterone + a reduced two electron carrier => 6-deoxotyphasterol + an oxidized electron carrier (EC 1.1; RXN-776)
   no enzyme is linked to this step in the database
9. 6-deoxotyphasterol + dioxygen + a reduced [NADPH-hemoprotein reductase] => 6-deoxocastasterone + H2O + an oxidized [NADPH-hemoprotein reductase] (EC 1.14.14; RXN-777)
   enzyme: 6-deoxotyphasterol C-23 hydroxylase, encoded by Seita.5G139200, Seita.9G173500, Seita.3G114000, Seita.8G166400
10. 6-deoxocastasterone + dioxygen + NADPH + H+ => 6α-hydroxy-castasterone + H2O + NADP+ (EC 1.14.13; RXN-778)
   no enzyme is linked to this step in the database
11. 6α-hydroxy-castasterone + NADP+ => castasterone + NADPH + H+ (EC 1.1.1; RXN-779)
   no enzyme is linked to this step in the database
12. 6-deoxotyphasterol + dioxygen + NADPH + H+ => 6-hydroxytyphasterol + H2O + NADP+ (EC 1.14.13; RXN-4241)
   no enzyme is linked to this step in the database
   follows step 8
13. 6-hydroxytyphasterol + NADP+ => typhasterol + NADPH + H+ (EC 1.1.1; RXN-16171)
   no enzyme is linked to this step in the database
14. 3-dehydro-6-deoxoteasterone + dioxygen + NADPH + H+ => 3-dehydro-6-hydroxyteasterone + H2O + NADP+ (EC 1.14.13; RXN-11535)
   no enzyme is linked to this step in the database
   follows step 7
15. 3-dehydro-6-hydroxyteasterone + NADP+ => 3-dehydroteasterone + NADPH + H+ (EC 1.1.1; RXN-16173)
   no enzyme is linked to this step in the database
16. 6-deoxoteasterone + dioxygen + NADPH + H+ => 6-hydroxyteasterone + H2O + NADP+ (EC 1.14.13; RXN-11536)
   no enzyme is linked to this step in the database
   follows step 6
17. 6-hydroxyteasterone + NADP+ => teasterone + NADPH + H+ (EC 1.1.1; RXN-16172)
   no enzyme is linked to this step in the database
18. campestanol + dioxygen + a reduced two electron carrier => (6α)-hydroxycampestanol + H2O + an oxidized electron carrier (EC 1.14.99; RXN-713)
   no enzyme is linked to this step in the database
   follows step 4
19. (6α)-hydroxycampestanol + an oxidized electron carrier => 6-oxocampestanol + a reduced two electron carrier (RXN-714)
   no enzyme is linked to this step in the database
20. H+ + 6-oxocampestanol + dioxygen + NADPH => cathasterone + H2O + NADP+ (EC 1.14.13; RXN-715)
   enzyme: 6-oxocampestanol hydroxylase, encoded by Seita.9G480100, Seita.1G213000, Seita.7G132100
21. cathasterone + dioxygen + a reduced two electron carrier => teasterone + H2O + an oxidized electron carrier (EC 1.14.99; RXN-716)
   enzyme: cathasterone hydroxylase, encoded by Seita.7G318000, Seita.8G027000
22. teasterone + an oxidized electron carrier => 3-dehydroteasterone + a reduced two electron carrier (RXN-717)
   no enzyme is linked to this step in the database
   follows step 17
23. 3-dehydroteasterone + a reduced two electron carrier => typhasterol + an oxidized electron carrier (RXN-718)
   no enzyme is linked to this step in the database
   follows step 15
24. typhasterol + dioxygen + a reduced two electron carrier => castasterone + H2O + an oxidized electron carrier (EC 1.14.99; RXN-719)
   enzyme: typhasterol C-23 hydroxylase, encoded by Seita.5G139200, Seita.3G114000, Seita.8G166400
   follows step 13
25. H+ + castasterone + NADPH + dioxygen => brassinolide + NADP+ + H2O (EC 1.14.13; RXN-720)
   no enzyme is linked to this step in the database
   follows step 11

Genes (9): Seita.9G480100, Seita.1G213000, Seita.7G132100, Seita.7G318000, Seita.8G027000, Seita.5G139200, Seita.9G173500, Seita.3G114000, Seita.8G166400
